# gene19143-v1.0-hybrid targets

Organism: Fragaria vesca
Source: PlantRegMap
Method: promoter scan with the factor's binding motif, no further support

Genes with the motif in their promoter (88):
gene03495-v1.0-hybrid, gene20404-v1.0-hybrid, gene31803-v1.0-hybrid, gene11614-v1.0-hybrid, gene28176-v1.0-hybrid, gene05004-v1.0-hybrid, gene26941-v1.0-hybrid, gene32372-v1.0-hybrid, gene20216-v1.0-hybrid, gene22228-v1.0-hybrid, gene30167-v1.0-hybrid, gene10907-v1.0-hybrid, gene34010-v1.0-hybrid, gene08358-v1.0-hybrid, gene22490-v1.0-hybrid, gene01509-v1.0-hybrid, gene11702-v1.0-hybrid, gene19721-v1.0-hybrid, gene05032-v1.0-hybrid, gene21912-v1.0-hybrid, gene28703-v1.0-hybrid, gene20339-v1.0-hybrid, gene01934-v1.0-hybrid, gene16215-v1.0-hybrid, gene24206-v1.0-hybrid,
gene03494-v1.0-hybrid, gene02363-v1.0-hybrid, gene28870-v1.0-hybrid, gene02218-v1.0-hybrid, gene31804-v1.0-hybrid, gene24070-v1.0-hybrid, gene31473-v1.0-hybrid, gene19962-v1.0-hybrid, gene27521-v1.0-hybrid, gene22566-v1.0-hybrid, gene13793-v1.0-hybrid, gene10901-v1.0-hybrid, gene22528-v1.0-hybrid, gene32200-v1.0-hybrid, gene26016-v1.0-hybrid, gene23888-v1.0-hybrid, gene26151-v1.0-hybrid, gene27607-v1.0-hybrid, gene11324-v1.0-hybrid, gene19601-v1.0-hybrid, gene27291-v1.0-hybrid, gene26125-v1.0-hybrid, gene10081-v1.0-hybrid, gene31794-v1.0-hybrid, gene02118-v1.0-hybrid,
gene09282-v1.0-hybrid, gene25475-v1.0-hybrid, gene34757-v1.0-hybrid, gene01723-v1.0-hybrid, gene15490-v1.0-hybrid, gene29696-v1.0-hybrid, gene23001-v1.0-hybrid, gene24866-v1.0-hybrid, gene10501-v1.0-hybrid, gene08806-v1.0-hybrid, gene31914-v1.0-hybrid, gene22229-v1.0-hybrid, gene12125-v1.0-hybrid, gene15834-v1.0-hybrid, gene17069-v1.0-hybrid, gene23154-v1.0-hybrid, gene27313-v1.0-hybrid, gene17487-v1.0-hybrid, gene19882-v1.0-hybrid, gene34253-v1.0-hybrid, gene19878-v1.0-hybrid, gene06468-v1.0-hybrid, gene23367-v1.0-hybrid, gene00376-v1.0-hybrid, gene17991-v1.0-hybrid,
gene22491-v1.0-hybrid, gene16510-v1.0-hybrid, gene29613-v1.0-hybrid, gene27608-v1.0-hybrid, gene34024-v1.0-hybrid, gene03765-v1.0-hybrid, gene14429-v1.0-hybrid, gene02622-v1.0-hybrid, gene26734-v1.0-hybrid, gene01933-v1.0-hybrid, gene25975-v1.0-hybrid, gene24227-v1.0-hybrid, gene11042-v1.0-hybrid
